Organism: Shewanella bicestrii. Proteins placed by automatic annotation (unreviewed entries).

Member: cysteine desulfurase (EC 2.8.1.7). Genes: iscS (CF168_09410, A0A220ULU0)
  (sulfur carrier)-H + L-cysteine = (sulfur carrier)-SH + L-alanine [RHEA:43892]

Pathway: iron-sulfur cluster biosynthesis (cofactor biosynthesis) in Shewanella bicestrii.
